MapMan bin: Secondary metabolism > phenolics > flavonoid biosynthesis > chalcones > chalcone synthase activity > chalcone synthase (CHS)
Species: Spirodela polyrhiza
Database: MapMan bin assignment (MapMan store resource 545)
Identifier: 9.2.2.2.1.1
Parent bin: Secondary metabolism > phenolics > flavonoid biosynthesis > chalcones > chalcone synthase activity

Genes assigned to this bin (1):
- spipo4g0065100
